Organism: Cyclopterus lumpus. Proteins placed by automatic annotation (unreviewed entries).

Member: 4-hydroxybenzoate polyprenyltransferase (EC 2.5.1.39). Genes: ubiad1 (A0A8C2ZLD4)
  menadiol + (2E,6E,10E)-geranylgeranyl diphosphate = menaquinol-4 + diphosphate [RHEA:74083]
  all-trans-decaprenyl diphosphate + 4-hydroxybenzoate = 4-hydroxy-3-(all-trans-decaprenyl)benzoate + diphosphate [RHEA:44564]

Pathway: menaquinone biosynthesis (quinol/quinone metabolism) in Cyclopterus lumpus.
